Amino acid metabolism > biosynthesis > aspartate family > aspartate-derived amino acids
Setaria italica, MapMan bin assignment (PLAZA 5.0)

Identifier: 4.1.2.2
Parent bin: Amino acid metabolism > biosynthesis > aspartate family
Child terms with annotated genes: Amino acid metabolism > biosynthesis > aspartate family > aspartate-derived amino acids > aspartate kinase (3); Amino acid metabolism > biosynthesis > aspartate family > aspartate-derived amino acids > aspartate-semialdehyde dehydrogenase (1); Amino acid metabolism > biosynthesis > aspartate family > aspartate-derived amino acids > lysine (9); Amino acid metabolism > biosynthesis > aspartate family > aspartate-derived amino acids > bifunctional homoserine dehydrogenase and aspartate kinase (2); Amino acid metabolism > biosynthesis > aspartate family > aspartate-derived amino acids > homoserine kinase (1); Amino acid metabolism > biosynthesis > aspartate family > aspartate-derived amino acids > methionine (19); Amino acid metabolism > biosynthesis > aspartate family > aspartate-derived amino acids > threonine (2); Amino acid metabolism > biosynthesis > aspartate family > aspartate-derived amino acids > isoleucine (13)

Amino acid metabolism > biosynthesis > aspartate family > aspartate-derived amino acids > aspartate kinase (3):
Seita.2G109200 Seita.5G438200 Seita.9G010200

Amino acid metabolism > biosynthesis > aspartate family > aspartate-derived amino acids > aspartate-semialdehyde dehydrogenase (1):
Seita.9G082600

Amino acid metabolism > biosynthesis > aspartate family > aspartate-derived amino acids > lysine (9):
Seita.1G147500 Seita.2G390500 Seita.3G331200 Seita.3G375100 Seita.4G159800 Seita.4G190200 Seita.7G207200 Seita.9G435700 Seita.9G471300

Amino acid metabolism > biosynthesis > aspartate family > aspartate-derived amino acids > bifunctional homoserine dehydrogenase and aspartate kinase (2):
Seita.2G165800, Seita.6G117900

Amino acid metabolism > biosynthesis > aspartate family > aspartate-derived amino acids > homoserine kinase (1):
- Seita.1G378900

Amino acid metabolism > biosynthesis > aspartate family > aspartate-derived amino acids > methionine (19):
Seita.8G121300 Seita.9G267000 Seita.3G070800 Seita.9G248200 Seita.3G382700 Seita.9G255100 Seita.3G035500 Seita.4G055800 Seita.5G336100 Seita.9G388700 Seita.4G008300 Seita.9G532000 Seita.3G032300 Seita.9G151200 Seita.7G053300 Seita.9G487400 Seita.5G065700 Seita.8G094900 Seita.9G255300

Amino acid metabolism > biosynthesis > aspartate family > aspartate-derived amino acids > threonine (2):
Seita.3G159300, Seita.5G280800

Amino acid metabolism > biosynthesis > aspartate family > aspartate-derived amino acids > isoleucine (13):
Seita.1G169700 Seita.1G227600 Seita.2G331400 Seita.3G138300 Seita.5G246700 Seita.6G250100 Seita.7G196500 Seita.8G075800 Seita.9G191400 Seita.9G333300 Seita.9G481900 Seita.9G575100 Seita.9G575700
